Galactose metabolism in Gandjariella thermophila

Class: Carbohydrate metabolism. Proteins placed by automatic annotation (unreviewed entries).

Member: UDP-glucose--hexose-1-phosphate uridylyltransferase (EC 2.7.7.12). Genes: galT (GTS_51220, A0A4D4JGQ6)
  alpha-D-galactose 1-phosphate + UDP-alpha-D-glucose = alpha-D-glucose 1-phosphate + UDP-alpha-D-galactose [RHEA:13989]
Member: UDP-glucose 4-epimerase (EC 5.1.3.2). Genes: galE_3 (GTS_19350, A0A4D4J5C9)
  UDP-alpha-D-glucose = UDP-alpha-D-galactose [RHEA:22168]
